One subsystem of EMBL GEMs Donghicola eburneus DSM 29127, a genome-scale metabolic model of Donghicola eburneus DSM 29127: 7 reactions and 6 genes.
The model file names no subsystems; reactions are grouped by the subsystem or pathway that their identifiers have in BiGG, VMH, KEGG or MetaCyc, so a group may be only a fragment of its pathway.

1. 3  nucleotidase  3  AMP, EC 3.1.3.6
   H2O + 3'-AMP => Adenosine + Phosphate  (cytosol)
   Genes: WP_072709806.1

2. 3  nucleotidase  3  UMP, EC 3.1.3.6
   H2O + 3'-UMP => Phosphate + Uridine  (cytosol)
   Genes: WP_072709806.1

3. 3  nucleotidase  3  cMP, EC 3.1.3.6
   H2O + 3'-cmp => Cytidine + Phosphate  (cytosol)
   Genes: WP_072709806.1

4. 3  nucleotidase  guanosine 3  phosphate, EC 3.1.3.6
   H2O + 3'-GMP => Guanosine + Phosphate  (cytosol)
   Genes: WP_072709806.1

5. Phosphoribosylformylglycinamidine synthase, EC 6.3.5.3
   ATP + N2-Formyl-N1-(5-phospho-D-ribosyl)glycinamide + L-Glutamine + H2O => ADP + 2-(Formamido)-N1-(5-phospho-D-ribosyl)acetamidine + L-Glutamate + 2 H+ + Phosphate  (cytosol)
   Genes: WP_072706350.1 and WP_072706351.1 and WP_072707062.1

6. Phosphoribosylaminoimidazole synthetase, EC 6.3.3.1
   ATP + 2-(Formamido)-N1-(5-phospho-D-ribosyl)acetamidine => ADP + 5-amino-1-(5-phospho-D-ribosyl)imidazole + H+ + Phosphate  (cytosol)
   Genes: WP_072706340.1

7. Uricase, EC 1.7.3.3
   2 H2O + O2 + Urate => Allantoin + CO2 + Hydrogen peroxide  (cytosol)
   Genes: WP_072708209.1

Subsystem: Nucleotides and nucleic acids